EMBL GEMs Nitrosospira briensis Nsp8: Putative Transporters
Organism: Nitrosospira briensis Nsp8
3 reactions and 1 gene.
The model file names no subsystems; reactions are grouped by the subsystem or pathway that their identifiers have in BiGG, VMH, KEGG or MetaCyc, so a group may be only a fragment of its pathway.

1. D-galactarte transport via proton symport, reversible (GALCTt2r)
   D-Galactarate [extracellular space] + H+ [extracellular space] ⇌ D-Galactarate [cytosol] + H+ [cytosol]

2. 4-aminobutyrate/glutamate antiport (GLUABUTt7)
   4-Aminobutanoate [cytosol] + L-Glutamate [extracellular space] ⇌ L-Glutamate [cytosol] + 4-Aminobutanoate [extracellular space]

3. 3-phenylpropionate transport via proton symport, reversible (PPPNt2r)
   H+ [extracellular space] + Phenylpropanoate [extracellular space] ⇌ H+ [cytosol] + Phenylpropanoate [cytosol]
   Genes: WP_074797499.1